A KEGG organism pathway
Organism: Streptomyces albidicamelliae (Prokaryotes > Bacteria > Actinomycetota > Streptomyces)
Derived from the reference map by orthology, which does not show that the pathway is active here.
Only part of this genome's gene assignments is listed here.

Reaction sequence 1 (genes listed for only part of it):
(1) Pimeloyl-[acyl-carrier protein] => 8-Amino-7-oxononanoate. Reaction R10124.
(2) New starting compound: Pimeloyl-CoA => 8-Amino-7-oxononanoate. Reaction R03210.
(3) 8-Amino-7-oxononanoate => 7,8-Diaminononanoate. S-Adenosyl-L-methionine + 8-Amino-7-oxononanoate <=> S-Adenosyl-4-methylthio-2-oxobutanoate + 7,8-Diaminononanoate (R03231, EC 2.6.1.62). Catalysed by adenosylmethionine---8-amino-7-oxononanoate aminotransferase: N8I86_06970.
(4) 7,8-Diaminononanoate => Dethiobiotin. ATP + 7,8-Diaminononanoate + CO2 <=> ADP + Orthophosphate + Dethiobiotin (R03182, EC 6.3.3.3). Catalysed by dethiobiotin synthetase: bioD (N8I86_06975).
(5) Dethiobiotin => Biotin. Dethiobiotin + Sulfur donor + 2 S-Adenosyl-L-methionine + 2 e- + 2 H+ <=> Biotin + 2 L-Methionine + 2 5'-Deoxyadenosine (R01078, EC 2.8.1.6). Catalysed by biotin synthase: bioB (N8I86_06965).

Further reactions:
- Malonyl-[acp] methyl ester => 3-Ketoglutaryl-[acp] methyl ester. Malonyl-[acp] methyl ester + Malonyl-[acyl-carrier protein] <=> 3-Ketoglutaryl-[acp] methyl ester + CO2 + Acyl-carrier protein (R10115, EC 2.3.1.179). Catalysed by 3-oxoacyl-[acyl-carrier-protein] synthase II: fabF (N8I86_13245).
- 3-Ketoglutaryl-[acp] methyl ester => 3-Hydroxyglutaryl-[acp] methyl ester. 3-Ketoglutaryl-[acp] methyl ester + NADPH + H+ <=> 3-Hydroxyglutaryl-[acp] methyl ester + NADP+ (R10116, EC 1.1.1.100). Catalysed by 3-oxoacyl-[acyl-carrier protein] reductase: N8I86_10220, N8I86_34660.
- Glutaryl-[acp] methyl ester => 3-Ketopimeloyl-[acp] methyl ester. Glutaryl-[acp] methyl ester + Malonyl-[acyl-carrier protein] <=> 3-Ketopimeloyl-[acp] methyl ester + CO2 + Acyl-carrier protein (R10119, EC 2.3.1.179). Catalysed by 3-oxoacyl-[acyl-carrier-protein] synthase II: fabF.
- 3-Ketopimeloyl-[acp] methyl ester => 3-Hydroxypimeloyl-[acp] methyl ester. 3-Ketopimeloyl-[acp] methyl ester + NADPH + H+ <=> 3-Hydroxypimeloyl-[acp] methyl ester + NADP+ (R10120, EC 1.1.1.100). Catalysed by 3-oxoacyl-[acyl-carrier protein] reductase: N8I86_10220, N8I86_34660.
- 8-Amino-7-(carboxyamino)nonanoate => Dethiobiotin. 8-Amino-7-(carboxyamino)nonanoate + ATP <=> Dethiobiotin + ADP + Orthophosphate (R12934, EC 6.3.3.3). Catalysed by dethiobiotin synthetase: bioD.

Name of this pathway: Biotin metabolism - Streptomyces albidicamelliae
KEGG pathway sabd00780
Class: Metabolism > Metabolism of cofactors and vitamins

Biotin (vitamin H or vitamin B7) is the essential cofactor of biotin-dependent carboxylases, such as pyruvate carboxylase and acetyl-CoA carboxylase. Mammals cannot synthesize biotin, while in bacteria, fungi, and plants it is synthesized from pimelate thioester through different pathways. In E. coli and many organisms, pimelate thioester is derived from malonyl-ACP. The pathway starts with the methylation to malonyl-ACP methyl ester, followed by the fatty acid chain elongation cycle to form pimeloyl-ACP methyl ester, which is then demethylated to form pimeloyl-ACP. Pimeloyl-ACP is converted to biotin through the final four steps in the biotin bicyclic ring assembly, which are conserved among biotin-producing organisms. In B. subtilis, biotin is derived from pimeloyl-ACP formed by oxidative cleavage of long-chain acyl-ACPs. Some bacteria synthesize biotin from pimeloyl-CoA derived from pimelate. Biotin is covalently attached to biotin-dependent carboxylase by biotin protein ligase, also known as holocarboxylase synthase in mammals, to form an active holocarboxylase. After degradation of the biotinylated carboxylase into biocytin, it is further degraded by biotinidase to release free biotin, which is recycled in holocarboxylase synthesis. Biotin is catabolized by beta-oxidation of the valeric acid side chain or oxidation of sulfur in the heterocyclic ring.

Modules complete in this genome:
- Biotin biosynthesis, pimeloyl-ACP/CoA => biotin (M00123)
